A KEGG organism pathway
Organism: Esox lucius (northern pike) (Eukaryotes > Animals > Fishes > other Teleostei)
Derived from the reference map by orthology, which does not show that the pathway is active here.

## Reactions
Sulfate <=> Adenylyl sulfate. ATP + Sulfate <=> Diphosphate + Adenylyl sulfate (R00529, EC 2.7.7.4). Catalysed by 3'-phosphoadenosine 5'-phosphosulfate synthase: papss2b (105006254), 105010649, papss1 (105020993).
Adenylyl sulfate => 3'-Phosphoadenylyl sulfate. ATP + Adenylyl sulfate <=> ADP + 3'-Phosphoadenylyl sulfate (R00509, EC 2.7.1.25). Catalysed by 3'-phosphoadenosine 5'-phosphosulfate synthase: papss2b, 105010649, papss1.
3'-Phosphoadenylyl sulfate => Adenylyl sulfate. 3'-Phosphoadenylyl sulfate + H2O <=> Adenylyl sulfate + Orthophosphate (R00508, EC 3.1.3.7). Catalysed by 3'(2'), 5'-bisphosphate nucleotidase: bpnt1 (105024809); Golgi-resident PAP phosphatase: bpnt2 (105006788).
Sulfite => Sulfate. Sulfite + Oxygen + H2O <=> Sulfate + Hydrogen peroxide (R00533, EC 1.8.3.1). Catalysed by sulfite oxidase: suox (105016965).
Hydrogen sulfide => S-Sulfanylglutathione. Hydrogen sulfide + Glutathione + Quinone <=> S-Sulfanylglutathione + Hydroquinone (R11929, EC 1.8.5.8). Catalysed by eukaryotic sulfide quinone oxidoreductase: sqor (105018365).
S-Sulfanylglutathione => Sulfite. S-Sulfanylglutathione + Oxygen + H2O <=> Glutathione + Sulfite (R08678, EC 1.13.11.18). Catalysed by sulfur dioxygenase: ethe1 (105008890).
Methanethiol => Hydrogen sulfide. Methanethiol + Oxygen + H2O <=> Hydrogen sulfide + Formaldehyde + Hydrogen peroxide (R01851, EC 1.8.3.4). Catalysed by methanethiol oxidase: selenbp1 (105018871).
Thiosulfate => Sulfite. Thiosulfate + Cyanide ion <=> Sulfite + Thiocyanate (R01931, EC 2.8.1.1). Catalysed by thiosulfate/3-mercaptopyruvate sulfurtransferase: 105009011, mpst (105029659).

## Compounds on the reference map, across all species
Acetate; Succinate; 3'-Phosphoadenylyl sulfate; Adenosine 3',5'-bisphosphate; Sulfate; L-Serine; L-Methionine; Acetaldehyde; Sulfur; Sulfite; L-Cysteine; L-Homocysteine; Propanoate; Adenylyl sulfate; Taurine; L-Homoserine; Hydrogen sulfide; Thiosulfate; Methanethiol; Acrylic acid; Dimethyl sulfide; Propenoyl-CoA; O-Acetyl-L-serine; 3-Hydroxypropanoate; O-Succinyl-L-homoserine; 4-Methylthio-2-oxobutanoic acid; Trithionate; Tetrathionate; S-Methyl-L-methionine; 2-(Methylthio)ethanesulfonate; S,S-Dimethyl-beta-propiothetin; 3-(Methylthio)propanoate; Dimethyl sulfone; Dimethyl sulfoxide; Methanesulfonic acid; Alkanesulfonate; S-Sulfanylglutathione; Polysulfide; 3-(Methylthio)propanoyl-CoA; 3-(Methylthio)acryloyl-CoA; (2R)-2-Hydroxy-4-(methylsulfanyl)butanoate; (2R)-4-(Dimethylsulfaniumyl)-2-hydroxybutanoate; Protein-trisulfide; 3-Aminopropyl(dimethyl)sulfanium; 3-Dimethylsulfoniopropionaldehyde

The pathway described above: Sulfur metabolism - Esox lucius (northern pike)
KEGG pathway els00920
Class: Metabolism > Energy metabolism

Sulfur is an essential element for life and the metabolism of organic sulfur compounds plays an important role in the global sulfur cycle. Sulfur occurs in various oxidation states ranging from +6 in sulfate to -2 in sulfide (H2S). Sulfate reduction can occur in both an energy consuming assimilatory pathway and an energy producing dissimilatory pathway. The assimilatory pathway, which is found in a wide range of organisms, produces reduced sulfur compounds for the biosynthesis of S-containing amino acids and does not lead to direct excretion of sulfide. In the dissimilatory pathway, which is restricted to obligatory anaerobic bacterial and archaeal lineages, sulfate (or sulfur) is the terminal electron acceptor of the respiratory chain producing large quantities of inorganic sulfide. Both pathways start from the activation of sulfate by reaction with ATP to form adenylyl sulfate (APS). In the assimilatory pathway APS is converted to 3'-phosphoadenylyl sulfate (PAPS) and then reduced to sulfite, and sulfite is further reduced to sulfide by the assimilatory sulfite reductase. In the dissimilatory pathway APS is directly reduced to sulfite, and sulfite is further reduced to sulfide by the dissimilatory sulfite reductase. The capacity for oxidation of sulfur is quite widespread among bacteria and archaea, comprising phototrophs and chemolithoautotrophs. The SOX (sulfur-oxidation) system is a well-known sulfur oxidation pathway and is found in both photosynthetic and non-photosynthetic sulfur-oxidizing bacteria. Green sulfur bacteria and purple sulfur bacteria carry out anoxygenic photosynthesis with reduced sulfur compounds such as sulfide and elemental sulfur, as well as thiosulfate (in some species with the SOX system), as the electron donor for photoautotrophic growth. In some chemolithoautotrophic sulfur oxidizers (such as Thiobacillus denitrificans), it has been suggested that dissimilatory sulfur reduction enzymes operate in the reverse direction, forming a sulfur oxidation pathway from sulfite to APS and then to sulfate.

## Related pathways
Glycine, serine and threonine metabolism; Cysteine and methionine metabolism; Propanoate metabolism
